One subsystem of Naumovozyma_castellii (Yeast-Species-GEMs, models), a genome-scale metabolic model of Naumovozyma castellii: 12 reactions and 8 genes.

reaction | equation | compartment | EC | gene rule | PMID
4-amino-4-deoxychorismate synthase | chorismate + L-glutamine => 4-amino-4-deoxychorismate + L-glutamate | cytoplasm | 2.6.1.85 | G0V6K3_NAUCC | -
dihydrofolate synthase | 7,8-dihydropteroate + ATP + L-glutamate => ADP + dihydrofolic acid + H+ + phosphate | cytoplasm | 6.3.2.12 | G0V695_NAUCC | -
dihydrofolate reductase | dihydrofolic acid + H+ + NADPH => NADP(+) + THF | cytoplasm | 1.5.1.3 | G0VBB0_NAUCC | -
tetrahydrofolate:L-glutamate gamma-ligase (ADP-forming) | ATP + L-glutamate + THF <=> 5,6,7,8-tetrahydrofolyl-L-glutamic acid + ADP + H+ + phosphate | cytoplasm | 6.3.2.17 | G0VBB7_NAUCC | -
dihydrofolate reductase | dihydrofolic acid + H+ + NADPH => NADP(+) + THF | mitochondrion | 1.5.1.3 | G0VBB0_NAUCC | -
dihydroneopterin aldolase | 7,8-dihydroneopterin => 2-amino-6-(hydroxymethyl)-7,8-dihydropteridin-4-ol + glycolaldehyde | mitochondrion | 2.5.1.15, 2.7.6.3, 4.1.2.25 | G0V595_NAUCC | -
2-amino-4-hydroxy-6-hydroxymethyldihydropteridine diphosphokinase | 2-amino-6-(hydroxymethyl)-7,8-dihydropteridin-4-ol + ATP => (2-amino-4-hydroxy-7,8-dihydropteridin-6-yl)methyl trihydrogen diphosphate + AMP + H+ | mitochondrion | 2.5.1.15, 2.7.6.3, 4.1.2.25 | G0V595_NAUCC | -
dihydropteroate synthase | (2-amino-4-hydroxy-7,8-dihydropteridin-6-yl)methyl trihydrogen diphosphate + 4-aminobenzoate => 7,8-dihydropteroate + diphosphate | mitochondrion | 2.5.1.15, 2.7.6.3, 4.1.2.25 | G0V595_NAUCC | -
dihydropteroate synthase | 2-amino-6-(hydroxymethyl)-7,8-dihydropteridin-4-ol + 4-aminobenzoate => 7,8-dihydropteroate + H2O | mitochondrion | 2.5.1.15, 2.7.6.3, 4.1.2.25 | G0V595_NAUCC | -
GTP cyclohydrolase I | GTP + H2O => 7,8-dihydroneopterin 3'-triphosphate + formate + H+ | cytoplasm | 3.5.4.16 | G0VG53_NAUCC | -
alkaline phosphatase (dihydroneopterin) | 7,8-dihydroneopterin 3'-triphosphate + 3 H2O => 7,8-dihydroneopterin + 2 H+ + 3 phosphate | cytoplasm | 3.1.3.1, 3.1.3.54, 3.1.7.6 | G0VBK1_NAUCC | -
GTP cyclohydrolase II | GTP + 3 H2O => 2,5-diamino-4-hydroxy-6-(5-phosphoribosylamino)pyrimidine + diphosphate + formate + 2 H+ | cytoplasm | 3.5.4.25 | G0V851_NAUCC | -

Subsystem: Folate biosynthesis